Pathway: ABC transporters - Liolophura japonica (common chiton)
KEGG pathway ljp02010
Organism: Liolophura japonica (common chiton) (Eukaryotes > Animals > other Protostomes > Mollusks)
Derived from the reference map by orthology, which does not show that the pathway is active here.
Only part of this genome's gene assignments is listed here.
Class: Environmental Information Processing > Membrane transport

## Genes
- 135477006: ATP-binding cassette subfamily C (CFTR/MRP) member 8 [K05032]
- 135471871: ATP-binding cassette, subfamily A (ABC1), member 1 [K05641]
- 135480465: ATP-binding cassette, subfamily A (ABC1), member 2 [K05642]
- 135471227: phospholipid-transporting ATPase ABCA3-like [K05643]
- 135469449: ATP-binding cassette, subfamily A (ABC1), member 5 [K05648]
- 135466623: ATP-binding cassette, subfamily B (MDR/TAP), member 8 [K05655]
- 135466777: ATP-binding cassette, subfamily B (MDR/TAP), member 10 [K05657]
- 135465861: ATP-dependent translocase ABCB1-like isoform X1 [K05658; EC 7.6.2.2]
- 135477756: LOW QUALITY PROTEIN: ATP-dependent translocase ABCB1-like [K05658; EC 7.6.2.2]
- 135477408: ATP-binding cassette, subfamily B (MDR/TAP), member 4 [K05659; EC 7.6.2.2]
- 135477669: ATP-binding cassette, subfamily B (MDR/TAP), member 6 [K05661]
- 135461462: ATP-binding cassette, subfamily B (MDR/TAP), member 7 [K05662]
- 135463507: multidrug resistance-associated protein 1-like [K05667]
- 135475604: multidrug resistance-associated protein 1-like [K05667]
- 135475710: multidrug resistance-associated protein 1-like isoform X1 [K05667]
- 135473766: ATP-binding cassette sub-family C member 4-like [K05673]
- 135467132: ATP-binding cassette, subfamily C (CFTR/MRP), member 10 [K05674]
- 135470076: ATP-binding cassette, subfamily D (ALD), member 2 [K05676; EC 7.6.2.4]
- 135469768: ATP-binding cassette, subfamily D (ALD), member 3 [K05677; EC 7.6.2.4]
- 135467104: ATP-binding cassette, subfamily D (ALD), member 4 [K05678; EC 7.6.2.8]
- 135462050: ATP-binding cassette, subfamily G (WHITE), member 4 [K05680]
- 135470957: LOW QUALITY PROTEIN: broad substrate specificity ATP-binding cassette transporter ABCG2-like [K05681]
- 135475275: broad substrate specificity ATP-binding cassette transporter ABCG2-like isoform X1 [K05681]
- 135475778: uncharacterized protein LOC135475778 [K05681]
